Lipoprotein biosynthesis (signal peptide cleavage) in Nocardioides zhouii

Class: Protein modification. Proteins placed by automatic annotation (unreviewed entries).

Other members. Genes: lspA (EUA94_18725, A0A4Q2SJ99)
